Organism: Microbacterium mitrae. Proteins placed by automatic annotation (unreviewed entries).

Sub-pathway: CoA from (R)-pantothenate
Step 1 of 5: pantothenate kinase (EC 2.7.1.33). Genes: coaA (FVP60_04670, A0A5C8HQ66)
  (R)-pantothenate + ATP = (R)-4'-phosphopantothenate + ADP + H(+) [RHEA:16373]
Step 4 of 5: pantetheine-phosphate adenylyltransferase (EC 2.7.7.3). Genes: coaD (FVP60_02100, A0A5C8HS19)
  (R)-4'-phosphopantetheine + ATP + H(+) = 3'-dephospho-CoA + diphosphate [RHEA:19801]
Step 5 of 5: dephospho-CoA kinase (EC 2.7.1.24). Genes: coaE (FVP60_01265, A0A5C8HRJ0)
  3'-dephospho-CoA + ATP = ADP + CoA + H(+) [RHEA:18245]

Pathway: coenzyme A biosynthesis (cofactor biosynthesis) in Microbacterium mitrae.
